Organism: Mus musculus (translated from human by orthology)

Regulation collected from pathway and interaction resources:
B2m (Beta-2-microglobulin) acts on [this gene product] [CellTalkDB, Fantom5, HINT, HPRD, Ramilowski2015, connectomeDB2020, iTALK; PMID 11169396, 20483783, 28636952, 33961781]
Pirb (Paired immunoglobulin-like receptor B) acts on [this gene product] [CellPhoneDB, HINT, HPRD; PMID 11169396, 24018270]
Calr (Calreticulin) acts on [this gene product] [CellTalkDB, Fantom5, STRING, iTALK; PMID 32196115]
Nfkb1 (Nuclear factor NF-kappa-B p105 subunit) induces transcription of [this gene product] [RegNetwork, TRED, TRRUST, DoRothEA confidence A; PMID 11137213, 9725221]
Hivep2 (Transcription factor HIVEP2) induces transcription of [this gene product] [TRRUST, DoRothEA confidence D; PMID 1409593]
Myc (Myc proto-oncogene protein) induces transcription of [this gene product] [RegNetwork, SIGNOR, TRED, TRRUST, DoRothEA confidence A; PMID 8206526]
Mycn (N-myc proto-oncogene protein) induces transcription of [this gene product] [TRRUST, DoRothEA confidence D; PMID 8895520]
Rela (Transcription factor p65) induces transcription of [this gene product] [TRRUST, DoRothEA confidence D; PMID 11137213]
Rfx5 (DNA-binding protein Rfx5) induces transcription of [this gene product] [ENCODE-proximal, HTRI, HTRIdb, DoRothEA confidence D; PMID 14678199]
Binding partners, no direction known: [this gene product] [HINT, HPRD; PMID 28636952, 11169396]; H2-T23 [HINT, IntAct; PMID 20483783, 33961781]; Tap1 [HPRD, SPIKE; PMID 11169396, 16189514]

Target: H2-Q1
Identifier: O19441